CDP-diacylglycerol biosynthesis in Thiospirillum jenense

Class: Phospholipid metabolism. Proteins placed by automatic annotation (unreviewed entries).

Sub-pathway: CDP-diacylglycerol from sn-glycerol 3-phosphate
Step 3 of 3: phosphatidate cytidylyltransferase (EC 2.7.7.41). Genes: HUK38_09130 (A0A839HBM0)
  a 1,2-diacyl-sn-glycero-3-phosphate + CTP + H(+) = a CDP-1,2-diacyl-sn-glycerol + diphosphate [RHEA:16229]
